# Carbohydrate metabolism > sucrose metabolism > biosynthesis > cytosolic phosphoglucomutase

Organism: Salvia bowleyana
Source: MapMan bin assignment (PLAZA 5.0)

Genes assigned to this bin (1):
- SalBow2G1815

Identifier: 3.1.2.5
Parent bin: Carbohydrate metabolism > sucrose metabolism > biosynthesis
